UMP biosynthesis via de novo pathway in Campylobacter armoricus

Class: Pyrimidine metabolism. Proteins placed by automatic annotation (unreviewed entries).

Sub-pathway: (S)-dihydroorotate from bicarbonate
Step 1 of 3: carbamoyl-phosphate synthase (glutamine-hydrolyzing) (EC 6.3.5.5); glutaminase (EC 3.5.1.2). Genes: carA (CARM_0349, A0A7L5I951)
  hydrogencarbonate + L-glutamine + 2 ATP + H2O = carbamoyl phosphate + L-glutamate + 2 ADP + phosphate + 2 H(+) [RHEA:18633]
  L-glutamine + H2O = L-glutamate + NH4(+) [RHEA:15889]
Step 1 of 3: carbamoyl-phosphate synthase (glutamine-hydrolyzing) (EC 6.3.5.5); carbamoyl-phosphate synthase (ammonia) (EC 6.3.4.16). Genes: carB (CARM_1429, A0A7L5HQF5)
  hydrogencarbonate + L-glutamine + 2 ATP + H2O = carbamoyl phosphate + L-glutamate + 2 ADP + phosphate + 2 H(+) [RHEA:18633]
  hydrogencarbonate + NH4(+) + 2 ATP = carbamoyl phosphate + 2 ADP + phosphate + 2 H(+) [RHEA:18029]
Step 2 of 3: aspartate carbamoyltransferase (EC 2.1.3.2). Genes: pyrB (CARM_1069, A0A7L5HPB8)
  carbamoyl phosphate + L-aspartate = N-carbamoyl-L-aspartate + phosphate + H(+) [RHEA:20013]
Step 3 of 3: dihydroorotase (EC 3.5.2.3). Genes: pyrC (CARM_1576, A0A7L5HQU2)
  (S)-dihydroorotate + H2O = N-carbamoyl-L-aspartate + H(+) [RHEA:24296]

Sub-pathway: orotate from (S)-dihydroorotate (quinone route)
Step 1 of 1: dihydroorotate dehydrogenase (quinone) (EC 1.3.5.2). Genes: pyrD (CARM_0693, A0A7L5HX85)
  (S)-dihydroorotate + a quinone = orotate + a quinol [RHEA:30187]

Sub-pathway: UMP from orotate
Step 1 of 2: orotate phosphoribosyltransferase (EC 2.4.2.10). Genes: pyrE (CARM_1537, A0A7L5IMB3)
  orotidine 5'-phosphate + diphosphate = orotate + 5-phospho-alpha-D-ribose 1-diphosphate [RHEA:10380]
Step 2 of 2: orotidine-5'-phosphate decarboxylase (EC 4.1.1.23). Genes: pyrF (CARM_0546, A0A7L5HWR7)
  orotidine 5'-phosphate + H(+) = UMP + CO2 [RHEA:11596]
